Ubiquinone biosynthesis in Sodalis ligni

Class: Cofactor biosynthesis. Proteins placed by automatic annotation (unreviewed entries).

Member: chorismate lyase (EC 4.1.3.40). Genes: ubiC (EZJ58_3921, A0A4R1NLN1)
  chorismate = 4-hydroxybenzoate + pyruvate [RHEA:16505]
Member: 4-hydroxybenzoate polyprenyltransferase (EC 2.5.1.39). Genes: ubiA (EZJ58_3922, A0A4R1NFH4)
  all-trans-octaprenyl diphosphate + 4-hydroxybenzoate = 4-hydroxy-3-(all-trans-octaprenyl)benzoate + diphosphate [RHEA:27782]
Member: 2-methoxy-6-polyprenyl-1,4-benzoquinol methylase (EC 2.1.1.201); demethylmenaquinone methyltransferase (EC 2.1.1.163). Genes: ubiE (EZJ58_3303, A0A4R1NCN5)
  a 2-methoxy-6-(all-trans-polyprenyl)benzene-1,4-diol + S-adenosyl-L-methionine = a 5-methoxy-2-methyl-3-(all-trans-polyprenyl)benzene-1,4-diol + S-adenosyl-L-homocysteine + H(+) [RHEA:28286]
  a 2-demethylmenaquinol + S-adenosyl-L-methionine = a menaquinol + S-adenosyl-L-homocysteine + H(+) [RHEA:42640]
Member: 4-hydroxy-3-polyprenylbenzoate decarboxylase (EC 4.1.1.98). Genes: ubiD (EZJ58_3295, A0A4R1NK33)
  a 4-hydroxy-3-(all-trans-polyprenyl)benzoate + H(+) = a 2-(all-trans-polyprenyl)phenol + CO2 [RHEA:41680]
Member: 3-demethylubiquinol 3-O-methyltransferase (EC 2.1.1.64); 2-polyprenyl-6-hydroxyphenol methylase (EC 2.1.1.222). Genes: ubiG (EZJ58_5559, A0A4R1NHM3)
  a 3-demethylubiquinol + S-adenosyl-L-methionine = a ubiquinol + S-adenosyl-L-homocysteine + H(+) [RHEA:44380]
  a 3-(all-trans-polyprenyl)benzene-1,2-diol + S-adenosyl-L-methionine = a 2-methoxy-6-(all-trans-polyprenyl)phenol + S-adenosyl-L-homocysteine + H(+) [RHEA:31411]
Other members. Genes: EZJ58_2712 (A0A4R1NAZ1), EZJ58_2711 (A0A4R1NBB2), ubiJ (EZJ58_3302, A0A4R1NCK5), ubiV (EZJ58_4681, A0A4R1NFJ0), ubiU (EZJ58_4682, A0A4R1NFJ4), ubiK (EZJ58_2845, A0A4R1NG31), EZJ58_2105 (A0A4R1NH10), ubiB (EZJ58_3301, A0A4R1NH44), ubiT (EZJ58_4683, A0A4R1NNX9)
